pyruvate fermentation to isobutanol (engineered) in Chordaria linearis
Subsystem of 16bestgem Chordaria linearis, a genome-scale metabolic model of Chordaria linearis. It holds 3 reactions and 6 genes.

- H+ + 2 pyruvate => (S)-2-acetolactate + CO2 in the cytosol. (S)-2-acetolactate pyruvate-lyase (carboxylating), encoded by (C_linearis_contig37_9273_1) or (C_linearis_contig159_3528_1) or (C_linearis_contig27_6987_1).
- (S)-2-acetolactate + NADPH + H+ => (2R)-2,3-dihydroxy-3-methylbutanoate + NADP+ in the cytosol. (R)-2,3-Dihydroxy-3-methylbutanoate:NADP+ oxidoreductase (isomerizing), encoded by (C_linearis_contig21_5461_1) or (C_linearis_contig9_16511_1).
- (2R)-2,3-dihydroxy-3-methylbutanoate => 3-methyl-2-oxobutanoate + H2O in the cytosol. (R)-2,3-Dihydroxy-3-methylbutanoate hydro-lyase, encoded by C_linearis_contig16_3785_1.